# Protein biosynthesis > ribosome biogenesis > small ribosomal subunit (SSU) > SSU processome > pre-40S ribosomal subunit nuclear assembly > UtpB module > assembly factor (UTP6)

Organism: Actinidia chinensis
Source: MapMan bin assignment (PLAZA 5.0)

Genes assigned to this bin (1):
- Actinidia11859

Identifier: 17.1.3.2.1.3.6
Parent bin: Protein biosynthesis > ribosome biogenesis > small ribosomal subunit (SSU) > SSU processome > pre-40S ribosomal subunit nuclear assembly > UtpB module
